MapMan bin: Protein homeostasis > ubiquitin-proteasome system > membrane-associated protein degradation > lipid droplet-associated protein degradation (LDAD) > substrate-to-CDC48 bridging factor (PUX10)
Species: Davidia involucrata
Database: MapMan bin assignment (PLAZA 5.0)
Identifier: 19.2.4.4.1
Parent bin: Protein homeostasis > ubiquitin-proteasome system > membrane-associated protein degradation > lipid droplet-associated protein degradation (LDAD)

Genes assigned to this bin (1):
- Dinv12194
